EMBL GEMs Nitrosomonas eutropha C91: Alternate Carbon Metabolism
Organism: Nitrosomonas eutropha C91
39 reactions and 30 genes.
The model file names no subsystems; reactions are grouped by the subsystem or pathway that their identifiers have in BiGG, VMH, KEGG or MetaCyc, so a group may be only a fragment of its pathway.

1. 2hh24dd hydratase (2HH24DDH1)
   H2O + 2-Hydroxyhepta-2-4-dienedioate → 2,4-Dihydroxyhept-2-enedioate  (cytosol)

2. 2,4-dihydroxyhept-2-ene-1,7-dioic acid aldolase (DHEDAA), EC 4.1.2.52
   2,4-Dihydroxyhept-2-enedioate → Pyruvate + Succinic semialdehyde  (cytosol)
   Genes: WP_011633553.1

3. 5-dehydro-D-gluconate reductase (5DGLCNR), EC 1.1.1.69
   5-Dehydro-D-gluconate + H+ + NADPH ⇌ D-Gluconate + NADP+  (cytosol)
   Genes: WP_011634147.1

4. N-acetylmuramate 6-phosphate hydrolase (ACM6PH), EC 4.2.1.126
   N-acetylmuramate 6-phosphate + H2O → N-Acetyl-D-glucosamine 6-phosphate + D-Lactate  (cytosol)

5. Alcohol dehydrogenase (glycerol) (ALCD19), EC 1.1.1.72
   D-Glyceraldehyde + H+ + NADH ⇌ Glycerol + NAD+  (cytosol)
   Genes: WP_011634439.1

6. Glycerol kinase (GLYK), EC 2.7.1.30
   ATP + Glycerol → ADP + Glycerol 3-phosphate + H+  (cytosol)
   Genes: WP_011635100.1

7. Glycerol-3-phosphate dehydrogenase (NADP) (G3PD2), EC 1.1.1.94
   Glycerol 3-phosphate + NADP+ ⇌ Dihydroxyacetone phosphate + H+ + NADPH  (cytosol)
   Genes: WP_011633773.1

8. Allantoate amidohydrolase (ALLTAMH), EC 3.5.3.9
   Allantoate + 2 H+ + 2 H2O → CO2 + 2 Ammonium + (-)-Ureidoglycolate  (cytosol)

9. L-fucose isomerase (ARABDI), EC 5.3.1.3
   D Arabinose ⇌ D-Ribulose  (cytosol)
   Genes: WP_011635042.1

10. 3,5-cyclic-nucleotide phosphodiesterase (CDGUNPD)
   H2O + Cyclic diguanosine monophosphate → H+ + 5-Phosphoguanylyl(3->5)guanosine  (cytosol)
   Genes: WP_011633507.1 or WP_011633642.1 or WP_011635102.1 or WP_011635145.1 or WP_011635215.1 or WP_082211239.1

11. Fatty acid oxidation (Butanoyl-CoA ) (FAO4)
   Butanoyl-CoA + FAD + H2O + NAD+ → Acetoacetyl-CoA + FADH2 + H+ + NADH  (cytosol)

12. Beta-fructofuranosidase (FFSD), EC 3.2.1.26
   H2O + Sucrose 6-phosphate → D-Fructose + D-Glucose 6-phosphate  (cytosol)

13. Hexokinase (D-fructose:ATP) (HEX7), EC 2.7.1.4
   ATP + D-Fructose → ADP + D-Fructose 6-phosphate + H+  (cytosol)
   Genes: WP_011634156.1

14. Mannose-6-phosphate isomerase (MAN6PI), EC 5.3.1.8
   D-Mannose 6-phosphate ⇌ D-Fructose 6-phosphate  (cytosol)

15. Phosphoglucomutase (PGMT), EC 5.4.2.5
   D-Glucose 1-phosphate ⇌ D-Glucose 6-phosphate  (cytosol)
   Genes: WP_011635203.1

16. Glucarate dehydratase (GLCRD), EC 4.2.1.40
   D-Glucarate → 5-Dehydro-4-deoxy-D-glucarate + H2O  (cytosol)

17. 5-dehydro-4-deoxyglucarate aldolase (GLCRAL), EC 4.1.2.20
   5-Dehydro-4-deoxy-D-glucarate → 2-Hydroxy-3-oxopropanoate + Pyruvate  (cytosol)
   Genes: WP_011633553.1

18. Hydroxypyruvate isomerase (HPYRI), EC 5.3.1.22
   Hydroxypyruvate ⇌ 2-Hydroxy-3-oxopropanoate  (cytosol)

19. Tartronate semialdehyde reductase (TRSARr), EC 1.1.1.60
   2-Hydroxy-3-oxopropanoate + H+ + NADH ⇌ (R)-Glycerate + NAD+  (cytosol)
   Genes: WP_011634916.1

20. 3-hydroxyadipyl-CoA dehydrogenase (NAD+) (HADPCOADH3), EC 1.1.1.35
   (3S)-3-Hydroxyadipyl-CoA + NAD+ ⇌ H+ + NADH + 3-Oxoadipyl-CoA  (cytosol)

21. Hydroxypyruvate reductase (NADH) (HPYRRx), EC 1.1.1.81
   H+ + Hydroxypyruvate + NADH → (R)-Glycerate + NAD+  (cytosol)
   Genes: WP_011633552.1 or WP_011634373.1 or WP_011635251.1

22. L-idonate 5-dehydrogenase (IDOND), EC 1.1.1.366
   5-Dehydro-D-gluconate + H+ + NADH ⇌ L-Idonate + NAD+  (cytosol)

23. Ketoinositol reductase (INOSR)
   Myo-Inositol + NADP+ ⇌ H+ + NADPH + 2-Inosose  (cytosol)

24. Lactaldehyde dehydrogenase (LCADi), EC 1.2.1.22
   H2O + L-Lactaldehyde + NAD+ → 2 H+ + L-Lactate + NADH  (cytosol)
   Genes: WP_011634439.1

25. 2-methylcitrate dehydratase (MCITD), EC 4.2.1.79
   2-Methylcitrate → Cis-2-Methylaconitate + H2O  (cytosol)

26. 2-methylisocitrate dehydratase (MICITDr), EC 4.2.1.99
   Cis-2-Methylaconitate + H2O ⇌ Methylisocitrate  (cytosol)
   Genes: WP_011635426.1

27. Methylmalonyl-CoA mutase (MMM)
   Succinyl-CoA → (S)-Methylmalonyl-CoA  (cytosol)

28. Phenylacetate-CoA ligase (PACCOAL), EC 6.2.1.30
   ATP + CoA + Phenylacetic acid → AMP + Phenylacetyl-CoA + Diphosphate  (cytosol)
   Genes: WP_011634172.1

29. Phosphoglycolate phosphatase (PGLYCP), EC 3.1.3.18
   2-Phosphoglycolate + H2O → Glycolate + Phosphate  (cytosol)
   Genes: WP_011635116.1 or WP_011635466.1

30. Glycolate oxidase (GLYCTO2)
   Glycolate + Ubiquinone-8 → Glyoxylate + Ubiquinol-8  (cytosol)
   Genes: (WP_011634917.1 and WP_011634918.1) or (WP_011634917.1 and WP_011634918.1 and WP_011634919.1)

31. Glycolate oxidase (GLYCTO3)
   Glycolate + Menaquinone 8 → Glyoxylate + Menaquinol 8  (cytosol)
   Genes: (WP_011634917.1 and WP_011634918.1) or (WP_011634917.1 and WP_011634918.1 and WP_011634919.1)

32. Glycolate oxidase (GLYCTO4)
   2-Demethylmenaquinone 8 + Glycolate → 2-Demethylmenaquinol 8 + Glyoxylate  (cytosol)
   Genes: (WP_011634917.1 and WP_011634918.1) or (WP_011634917.1 and WP_011634918.1 and WP_011634919.1)

33. Phosphomannomutase (PMANM), EC 5.4.2.8
   D-Mannose 1-phosphate ⇌ D-Mannose 6-phosphate  (cytosol)
   Genes: WP_011635027.1

34. Ribokinase (RBK), EC 2.7.1.15
   ATP + D-Ribose → ADP + H+ + Alpha-D-Ribose 5-phosphate  (cytosol)

35. UDPglucose 4-epimerase (UDPG4E), EC 5.1.3.2
   UDPglucose ⇌ UDPgalactose  (cytosol)
   Genes: WP_011633311.1 or WP_011633551.1 or WP_011634914.1

36. 3-methyl-2-oxobutanoate dehydrogenase (ferredoxin) (VOR2b)
   3-Methyl-2-oxobutanoate + CoA + Ferredoxin (oxidized form 4:2) ⇌ CO2 + H+ + Isobutyryl-CoA + Ferredoxin (reduced form 4:2)  (cytosol)

37. Acetate-CoA ligase (ADP-forming) (ACCOAL), EC 6.2.1.13
   ATP + CoA + Propionate (n-C3:0) → ADP + Phosphate + Propanoyl-CoA  (cytosol)

38. Phosphate acetyltransferase (PTA2), EC 2.3.1.8
   Phosphate + Propanoyl-CoA → CoA + Propanoyl phosphate  (cytosol)

39. Propionate kinase (PPAKr), EC 2.7.2.15
   ADP + Propanoyl phosphate ⇌ ATP + Propionate (n-C3:0)  (cytosol)
   Genes: WP_011635105.1

Genes: WP_011634147.1, WP_011634439.1, WP_011635042.1, WP_011633507.1, WP_011633642.1, WP_011635102.1, WP_011635145.1, WP_011635215.1, WP_082211239.1, WP_011633553.1, WP_011633773.1, WP_011634917.1, WP_011634918.1, WP_011634919.1, WP_011635100.1, WP_011634156.1, WP_011633552.1, WP_011634373.1, WP_011635251.1, WP_011635426.1, WP_011634172.1, WP_011635116.1, WP_011635466.1, WP_011635203.1, WP_011635027.1, WP_011635105.1, WP_011634916.1, WP_011633311.1, WP_011633551.1, WP_011634914.1